Organism: Alterirhizorhabdus solaris. Proteins placed by automatic annotation (unreviewed entries).

Sub-pathway: 3-deoxy-D-manno-octulosonate from D-ribulose 5-phosphate
Step 2 of 3: 3-deoxy-8-phosphooctulonate synthase (EC 2.5.1.55). Genes: kdsA (FOY91_15355, A0A558QY81)
  D-arabinose 5-phosphate + phosphoenolpyruvate + H2O = 3-deoxy-alpha-D-manno-2-octulosonate-8-phosphate + phosphate [RHEA:14053]

Pathway: 3-deoxy-D-manno-octulosonate biosynthesis (carbohydrate biosynthesis) in Alterirhizorhabdus solaris.
